Tetrahydrofolate interconversion in Maudiozyma saulgeensis

Class: One-carbon metabolism. Proteins placed by automatic annotation (unreviewed entries).

Member: glycine hydroxymethyltransferase (EC 2.1.2.1). Genes: KASA_0Q10604G (A0A1X7QYT1), KASA_0P04422G (A0A1X7R0S9)
  (6R)-5,10-methylene-5,6,7,8-tetrahydrofolate + glycine + H2O = (6S)-5,6,7,8-tetrahydrofolate + L-serine [RHEA:15481]
Member: methylenetetrahydrofolate dehydrogenase (NADP(+)) (EC 1.5.1.5); methenyltetrahydrofolate cyclohydrolase (EC 3.5.4.9); formate--tetrahydrofolate ligase (EC 6.3.4.3). Genes: KASA_0Q00440G (A0A1X7QWA2)
  (6R)-5,10-methylene-5,6,7,8-tetrahydrofolate + NADP(+) = (6R)-5,10-methenyltetrahydrofolate + NADPH [RHEA:22812]
  (6R)-5,10-methenyltetrahydrofolate + H2O = (6R)-10-formyltetrahydrofolate + H(+) [RHEA:23700]
  (6S)-5,6,7,8-tetrahydrofolate + formate + ATP = (6R)-10-formyltetrahydrofolate + ADP + phosphate [RHEA:20221]
Member: methenyltetrahydrofolate cyclohydrolase (EC 3.5.4.9); methylenetetrahydrofolate dehydrogenase (NADP(+)) (EC 1.5.1.5); formate--tetrahydrofolate ligase (EC 6.3.4.3). Genes: KASA_0J01683G (A0A1X7R837)
  (6R)-5,10-methenyltetrahydrofolate + H2O = (6R)-10-formyltetrahydrofolate + H(+) [RHEA:23700]
  (6R)-5,10-methylene-5,6,7,8-tetrahydrofolate + NADP(+) = (6R)-5,10-methenyltetrahydrofolate + NADPH [RHEA:22812]
  (6S)-5,6,7,8-tetrahydrofolate + formate + ATP = (6R)-10-formyltetrahydrofolate + ADP + phosphate [RHEA:20221]
Other members. Genes: KASA_0L02882G (A0A1X7R6Z9), KASA_0E00550G (A0A1X7RBG7)
